Organism: Mizugakiibacter sediminis. Proteins placed by automatic annotation (unreviewed entries).

Sub-pathway: dimethylallyl diphosphate from (2E)-4-hydroxy-3-methylbutenyl diphosphate
Step 1 of 1: 4-hydroxy-3-methylbut-2-enyl diphosphate reductase (EC 1.17.7.4). Genes: ispH (MBSD_n2724, A0A0K8QR74)
  dimethylallyl diphosphate + 2 oxidized [2Fe-2S]-[ferredoxin] + H2O = (2E)-4-hydroxy-3-methylbut-2-enyl diphosphate + 2 reduced [2Fe-2S]-[ferredoxin] + 2 H(+) [RHEA:24825]
  isopentenyl diphosphate + 2 oxidized [2Fe-2S]-[ferredoxin] + H2O = (2E)-4-hydroxy-3-methylbut-2-enyl diphosphate + 2 reduced [2Fe-2S]-[ferredoxin] + 2 H(+) [RHEA:24488]

Pathway: dimethylallyl diphosphate biosynthesis (isoprenoid biosynthesis) in Mizugakiibacter sediminis.
